Protein biosynthesis > translation initiation > mRNA loading > mRNA unwinding factor (eIF4A)
Brassica oleracea, MapMan bin assignment (PLAZA 5.0)

Identifier: 17.4.2.1
Parent bin: Protein biosynthesis > translation initiation > mRNA loading

Genes assigned to this bin (8):
- BolC6t36766H
- BolC1t05017H
- BolC3t16931H
- BolC6t36076H
- BolC5t34048H
- BolC3t14237H
- BolC2t09071H
- BolC3t21530H
